Organism: Oryza brachyantha
Source: MapMan bin assignment (PLAZA 5.0)

Elicitor peptide precursor (1):
- OB01G39220

Pep-elicitor peptide receptor kinase (2):
- LOC102699888 (receptor-like protein kinase)
- OB08G23950

MapMan bin: External stimuli response > damage
Identifier: 26.8
Parent bin: External stimuli response
Child terms with annotated genes: External stimuli response > damage > elicitor peptide precursor (proPEP) (1); External stimuli response > damage > Pep-elicitor peptide receptor kinase (PEPR) (2)
